110505.10 (emmamglass/ProbioticsAndWomensHealth): Citrate cycle (TCA cycle)
Organism: Mycobacterium heckeshornense
13 reactions and 18 genes.
The model file names no subsystems; reactions are grouped by the subsystem or pathway that their identifiers have in BiGG, VMH, KEGG or MetaCyc, so a group may be only a fragment of its pathway.
The model names genes by KEGG entries, such as pfla:Pflav_063000. These are probably homologs, not this organism's own genes.

- Q + Succinate ⇌ QH2 + Fumarate in the cytosol. Complex_II (EC 1.3.5.1), encoded by pfla:Pflav_063000 or apr:Apre_0138 or mxe:MYXE_46150 or mxe:MYXE_46160 or caba:SBC2_75270.
- L-Malate ⇌ H2O + Fumarate in the cytosol. Fumarate Hydratase (EC 4.2.1.2), encoded by mxe:MYXE_13940.
- ATP + CoA + Succinate ⇌ ADP + Phosphate + Succinyl-CoA in the cytosol. Succinate Thiokinase (EC 6.2.1.5), encoded by mxe:MYXE_12540 or mxe:MYXE_12530.
- Succinyl-CoA + Dihydrolipoamide-E ⇌ S-Succinyldihydrolipoamide-E + CoA in the cytosol. 2-oxoacid dehydrogenase family protein (EC 2.3.1.61), encoded by mxe:MYXE_21290.
- 3-Carboxy-1-hydroxypropyl-ThPP + Enzyme N6-(lipoyl)lysine ⇌ S-Succinyldihydrolipoamide-E + TPP in the cytosol. 2-oxoglutarate dehydrogenase E1 component, putative / oxoglutarate decarboxylase, putative / alpha-ketoglutaric dehydrogenase, putative (EC 1.2.4.2), encoded by bsd:BLASA_3982.
- 2-Oxoglutarate + TPP + H+ → 3-Carboxy-1-hydroxypropyl-ThPP + CO2 in the cytosol. 2-Oxoglutarate Dehydrogenase E1 Component, Putative / Oxoglutarate Decarboxylase, Putative / Alpha-Ketoglutaric Dehydrogenase, Putative (EC 1.2.4.2), encoded by bsd:BLASA_3982.
- NAD + L-Malate ⇌ NADH + Oxaloacetate + H+ in the cytosol. Malate Dehydrogenase (Nad) (EC 1.1.1.299, 1.1.1.37), encoded by mxe:MYXE_15590.
- H2O + Acetyl-CoA + Oxaloacetate → CoA + H+ + Citrate in the cytosol. Citrate Synthase (EC 2.3.3.1, 2.3.3.16, 2.3.3.3), encoded by mit:OCO_02980 or mxe:MYXE_11900 or mxe:MYXE_11920.
- Citrate ⇌ H2O + cis-Aconitate in the cytosol. Aconitate Hydratase (EC 4.2.1.3, 4.2.1.4), encoded by mxe:MYXE_29120 or mxe:MYXE_28510.
- cis-Aconitate + H2O ⇌ Isocitrate in the cytosol. Aconitate Hydratase, Cytoplasmic, Putative / Citrate Hydro-Lyase/Aconitase, Putative (EC 4.2.1.3), encoded by mxe:MYXE_29120 or mxe:MYXE_28510.
- Isocitrate + NADP ⇌ NADPH + H+ + Oxalosuccinate in the cytosol. Isocitrate:Nadp+ Oxidoreductase (EC 1.1.1.42), encoded by mxe:MYXE_38070.
- Oxalosuccinate + H+ → CO2 + 2-Oxoglutarate in the cytosol. IDH (ambiguous) (EC 1.1.1.42, 4.1.1.-), encoded by mxe:MYXE_38070.
- ATP + Pyruvate + H2CO3 → ADP + Phosphate + Oxaloacetate + H+ in the cytosol. Pyruvic Carboxylase (EC 6.4.1.1), encoded by mit:OCO_02970.